UDP-N-acetyl-alpha-D-glucosamine biosynthesis in Vagococcus lutrae LBD1

Class: Nucleotide-sugar biosynthesis. Proteins placed by automatic annotation (unreviewed entries).

Sub-pathway: UDP-N-acetyl-alpha-D-glucosamine from N-acetyl-alpha-D-glucosamine 1-phosphate
Step 1 of 1: UDP-N-acetylglucosamine diphosphorylase (EC 2.7.7.23); glucosamine-1-phosphate N-acetyltransferase (EC 2.3.1.157). Genes: glmU (T233_00508, V6Q6H1)
  N-acetyl-alpha-D-glucosamine 1-phosphate + UTP + H(+) = UDP-N-acetyl-alpha-D-glucosamine + diphosphate [RHEA:13509]
  alpha-D-glucosamine 1-phosphate + acetyl-CoA = N-acetyl-alpha-D-glucosamine 1-phosphate + CoA + H(+) [RHEA:13725]
